Organism: Homo sapiens
Evidence: text mining, prediction, high-throughput screens or automatic expansion of pathway diagrams; not curated as such by hand

Text-mined or predicted regulation:
Transcription factors without a cited paper, each regulates transcription of [this gene product]: CEBPA, FOXA1, GATA3, MITF, STAT1 [PAZAR, DoRothEA confidence D]; HNF4A, TFAP2C [ENCODE-proximal, PAZAR, DoRothEA confidence D]; RFX1 [ReMap, DoRothEA confidence D]; TFAP2A [ENCODE-proximal]

Target: LINC00479
Identifier: Q96M42
Protein name: Putative uncharacterized protein encoded by LINC00479